XMP biosynthesis via de novo pathway in Paenibacillus phyllosphaerae

Class: Purine metabolism. Proteins placed by automatic annotation (unreviewed entries).

Sub-pathway: XMP from IMP
Step 1 of 1: IMP dehydrogenase (EC 1.1.1.205). Genes: guaB (FHS18_005888, A0A7W5B3J3)
  IMP + NAD(+) + H2O = XMP + NADH + H(+) [RHEA:11708]
